EMBL GEMs Alteribacillus persepolensis DSM 21632: Transport, Inner Membrane
Organism: Alteribacillus persepolensis DSM 21632
100 reactions and 27 genes.
The model file names no subsystems; reactions are grouped by the subsystem or pathway that their identifiers have in BiGG, VMH, KEGG or MetaCyc, so a group may be only a fragment of its pathway.

1. 2-Acyl-sn-glycero-3-phosphatidate (n-C12:0) transporter via facilitated diffusion (periplasm)
   2-dodecanoyl-sn-glycerol 3-phosphate [periplasm] → 2-dodecanoyl-sn-glycerol 3-phosphate [cytosol]

2. 2-Acyl-sn-glycero-3-phosphatidate (n-C14:0) transporter via facilitated diffusion (periplasm)
   2-tetradecanoyl-sn-glycerol 3-phosphate [periplasm] → 2-tetradecanoyl-sn-glycerol 3-phosphate [cytosol]

3. 2-Acyl-sn-glycero-3-phosphatidate (n-C14:1) transporter via facilitated diffusion (periplasm)
   2-tetradec-7-enoyl-sn-glycerol 3-phosphate [periplasm] → 2-tetradec-7-enoyl-sn-glycerol 3-phosphate [cytosol]

4. 2-Acyl-sn-glycero-3-phosphatidate (n-C16:0) transporter via facilitated diffusion (periplasm)
   2-hexadecanoyl-sn-glycerol 3-phosphate [periplasm] → 2-hexadecanoyl-sn-glycerol 3-phosphate [cytosol]

5. 2-Acyl-sn-glycero-3-phosphatidate (n-C16:1) transporter via facilitated diffusion (periplasm)
   2-hexadec-9-enoyl-sn-glycerol 3-phosphate [periplasm] → 2-hexadec-9-enoyl-sn-glycerol 3-phosphate [cytosol]

6. 2-Acyl-sn-glycero-3-phosphatidate (n-C18:0) transporter via facilitated diffusion (periplasm)
   2-octadecanoyl-sn-glycerol 3-phosphate [periplasm] → 2-octadecanoyl-sn-glycerol 3-phosphate [cytosol]

7. 2-Acyl-sn-glycero-3-phosphatidate (n-C18:1) transporter via facilitated diffusion (periplasm)
   2-octadec-11-enoyl-sn-glycerol 3-phosphate [periplasm] → 2-octadec-11-enoyl-sn-glycerol 3-phosphate [cytosol]

8. 2-Acyl-sn-glycero-3-phosphoethanolamine (n-C12:0) transporter via facilitated diffusion (periplasm)
   2-Acyl-sn-glycero-3-phosphoethanolamine (n-C12:0) [periplasm] → 2-Acyl-sn-glycero-3-phosphoethanolamine (n-C12:0) [cytosol]

9. 2-Acyl-sn-glycero-3-phosphoethanolamine (n-C14:0) transporter via facilitated diffusion (periplasm)
   2-Acyl-sn-glycero-3-phosphoethanolamine (n-C14:0) [periplasm] → 2-Acyl-sn-glycero-3-phosphoethanolamine (n-C14:0) [cytosol]

10. 2-Acyl-sn-glycero-3-phosphoethanolamine (n-C14:1) transporter via facilitated diffusion (periplasm)
   2-Acyl-sn-glycero-3-phosphoethanolamine (n-C14:1) [periplasm] → 2-Acyl-sn-glycero-3-phosphoethanolamine (n-C14:1) [cytosol]

11. 2-Acyl-sn-glycero-3-phosphoethanolamine (n-C16:0) transporter via facilitated diffusion (periplasm)
   2-Acyl-sn-glycero-3-phosphoethanolamine (n-C16:0) [periplasm] → 2-Acyl-sn-glycero-3-phosphoethanolamine (n-C16:0) [cytosol]

12. 2-Acyl-sn-glycero-3-phosphoethanolamine (n-C16:1) transporter via facilitated diffusion (periplasm)
   2-Acyl-sn-glycero-3-phosphoethanolamine (n-C16:1) [periplasm] → 2-Acyl-sn-glycero-3-phosphoethanolamine (n-C16:1) [cytosol]

13. 2-Acyl-sn-glycero-3-phosphoethanolamine (n-C18:1) transporter via facilitated diffusion (periplasm)
   2-Acyl-sn-glycero-3-phosphoethanolamine (n-C18:1) [periplasm] → 2-Acyl-sn-glycero-3-phosphoethanolamine (n-C18:1) [cytosol]

14. 2-Acyl-sn-glycero-3-phosphoglycerol (n-C12:0) transporter via facilitated diffusion (periplasm)
   2-Acyl-sn-glycero-3-phosphoglycerol (n-C12:0) [periplasm] → 2-Acyl-sn-glycero-3-phosphoglycerol (n-C12:0) [cytosol]

15. 2-Acyl-sn-glycero-3-phosphoglycerol (n-C14:0) transporter via facilitated diffusion (periplasm)
   2-Acyl-sn-glycero-3-phosphoglycerol (n-C14:0) [periplasm] → 2-Acyl-sn-glycero-3-phosphoglycerol (n-C14:0) [cytosol]

16. 2-Acyl-sn-glycero-3-phosphoglycerol (n-C14:1) transporter via facilitated diffusion (periplasm)
   2-Acyl-sn-glycero-3-phosphoglycerol (n-C14:1) [periplasm] → 2-Acyl-sn-glycero-3-phosphoglycerol (n-C14:1) [cytosol]

17. 2-Acyl-sn-glycero-3-phosphoglycerol (n-C16:0) transporter via facilitated diffusion (periplasm)
   2-Acyl-sn-glycero-3-phosphoglycerol (n-C16:0) [periplasm] → 2-Acyl-sn-glycero-3-phosphoglycerol (n-C16:0) [cytosol]

18. 2-Acyl-sn-glycero-3-phosphoglycerol (n-C16:1) transporter via facilitated diffusion (periplasm)
   2-Acyl-sn-glycero-3-phosphoglycerol (n-C16:1) [periplasm] → 2-Acyl-sn-glycero-3-phosphoglycerol (n-C16:1) [cytosol]

19. 2-Acyl-sn-glycero-3-phosphoglycerol (n-C18:0) transporter via facilitated diffusion (periplasm)
   2-Acyl-sn-glycero-3-phosphoglycerol (n-C18:0) [periplasm] → 2-Acyl-sn-glycero-3-phosphoglycerol (n-C18:0) [cytosol]

20. 2-Acyl-sn-glycero-3-phosphoglycerol (n-C18:1) transporter via facilitated diffusion (periplasm)
   2-Acyl-sn-glycero-3-phosphoglycerol (n-C18:1) [periplasm] → 2-Acyl-sn-glycero-3-phosphoglycerol (n-C18:1) [cytosol]

21. 2DHGLCNkt tpp
   H+ [periplasm] + 2-Dehydro-D-gluconate [periplasm] → H+ [cytosol] + 2-Dehydro-D-gluconate [cytosol]

22. H+/Isovalerate symport (periplasm)
   H+ [periplasm] + 3-Methylbutanoic acid [periplasm] → H+ [cytosol] + 3-Methylbutanoic acid [cytosol]
   Genes: WP_091274983.1

23. Na+/Isovalerate symport (periplasm)
   Sodium [periplasm] + 3-Methylbutanoic acid [periplasm] → Sodium [cytosol] + 3-Methylbutanoic acid [cytosol]
   Genes: WP_091274983.1

24. 4-hydroxybenzoaldehyde transport in via proton symport  (periplasm)
   H+ [periplasm] + 4-Hydroxybenzaldehyde [periplasm] → H+ [cytosol] + 4-Hydroxybenzaldehyde [cytosol]

25. 4 hydroxyphenylacetate transport in via proton symport periplasm
   H+ [periplasm] + 4-Hydroxyphenylacetate [periplasm] → H+ [cytosol] + 4-Hydroxyphenylacetate [cytosol]
   Genes: WP_091271703.1

26. Acetate reversible transport via proton symport (periplasm)
   Acetate [periplasm] + H+ [periplasm] ⇌ Acetate [cytosol] + H+ [cytosol]
   Genes: WP_091274983.1

27. Na+/Acetate symport (periplasm)
   Acetate [periplasm] + Sodium [periplasm] ⇌ Acetate [cytosol] + Sodium [cytosol]
   Genes: WP_091274983.1

28. L-aspartate transport in via proton symport (periplasm)
   L-Aspartate [periplasm] + H+ [periplasm] → L-Aspartate [cytosol] + H+ [cytosol]
   Genes: WP_091270146.1

29. Butanesulfonate transport via ABC system (periplasm)
   ATP [cytosol] + H2O [cytosol] + Butanesulfonate [periplasm] → ADP [cytosol] + Butanesulfonate [cytosol] + H+ [cytosol] + Phosphate [cytosol]
   Genes: WP_091272711.1 and WP_091272712.1 and WP_091272987.1

30. Butyrate transport via proton symport, reversible (periplasm)
   Butyrate (n-C4:0) [periplasm] + H+ [periplasm] ⇌ Butyrate (n-C4:0) [cytosol] + H+ [cytosol]
   Genes: WP_091274983.1

31. Butyrate transport via sodium symport (periplasm)
   Butyrate (n-C4:0) [periplasm] + Sodium [periplasm] → Butyrate (n-C4:0) [cytosol] + Sodium [cytosol]
   Genes: WP_091274983.1

32. Benzyl alcohol transport in via proton symport (periplasm)
   H+ [periplasm] + Benzyl alcohol [periplasm] → H+ [cytosol] + Benzyl alcohol [cytosol]

33. Benzoate transport in via proton symport (periplasm)
   H+ [periplasm] + Benzoate [periplasm] → H+ [cytosol] + Benzoate [cytosol]
   Genes: WP_091275286.1

34. L-Cysteinylglycine (Cys-Gly) transport via ABC system (periplasm)
   ATP [cytosol] + H2O [cytosol] + Cys-Gly [periplasm] → ADP [cytosol] + Cys-Gly [cytosol] + H+ [cytosol] + Phosphate [cytosol]

35. CO2 transporter via diffusion (periplasm)
   CO2 [periplasm] ⇌ CO2 [cytosol]
   Genes: none (spontaneous)

36. L-carnitine outward transport (H+ antiport)
   L-Carnitine [periplasm] + H+ [periplasm] ⇌ L-Carnitine [cytosol] + H+ [cytosol]

37. Carnitine/butyrobetaine antiporter (periplasm)
   Gamma-butyrobetaine [cytosol] + L-Carnitine [periplasm] → L-Carnitine [cytosol] + Gamma-butyrobetaine [periplasm]

38. Ethanol reversible transport via diffusion (periplasm)
   Ethanol [periplasm] ⇌ Ethanol [cytosol]
   Genes: none (spontaneous)

39. D-galactose transport in via proton symport (periplasm)
   D-Galactose [periplasm] + H+ [periplasm] → D-Galactose [cytosol] + H+ [cytosol]
   Genes: WP_091274630.1

40. D-galacturonate transport via proton symport, reversible (periplasm)
   D-Galacturonate [periplasm] + H+ [periplasm] ⇌ D-Galacturonate [cytosol] + H+ [cytosol]
   Genes: WP_091272863.1

41. D-gluconate transport via proton symport, reversible (periplasm)
   D-Gluconate [periplasm] + H+ [periplasm] ⇌ D-Gluconate [cytosol] + H+ [cytosol]
   Genes: WP_091273886.1

42. D-glucose transport in via proton symport (periplasm)
   D-Glucose [periplasm] + H+ [periplasm] → D-Glucose [cytosol] + H+ [cytosol]
   Genes: WP_091274630.1

43. D-glucuronate transport via proton symport, reversible (periplasm)
   D-Glucuronate [periplasm] + H+ [periplasm] ⇌ D-Glucuronate [cytosol] + H+ [cytosol]
   Genes: WP_091272863.1

44. L-glutamate transport via proton symport, reversible (periplasm)
   L-Glutamate [periplasm] + H+ [periplasm] ⇌ L-Glutamate [cytosol] + H+ [cytosol]
   Genes: WP_091270146.1

45. Glycolate transport via proton symport, reversible (periplasm)
   Glycolate [periplasm] + H+ [periplasm] ⇌ Glycolate [cytosol] + H+ [cytosol]
   Genes: WP_091274205.1

46. Glycerol transport via channel (periplasm)
   Glycerol [cytosol] ⇌ Glycerol [periplasm]
   Genes: none (spontaneous)

47. H2O transport via diffusion (periplasm)
   H2O [periplasm] ⇌ H2O [cytosol]
   Genes: none (spontaneous)

48. 3-hydroxycinnamic acid transport via proton symport, reversible (periplasm)
   3-hydroxycinnamic acid [periplasm] + H+ [periplasm] ⇌ 3-hydroxycinnamic acid [cytosol] + H+ [cytosol]
   Genes: WP_091272085.1

49. Lactose transport via proton aniport (periplasm)
   Lactose [cytosol] + H+ [periplasm] → H+ [cytosol] + Lactose [periplasm]
   Genes: WP_091271760.1

50. L-lysine transport out via proton antiport (cytoplasm to periplasm)
   L-Lysine [cytosol] + H+ [periplasm] → H+ [cytosol] + L-Lysine [periplasm]
   Genes: WP_091277106.1

51. Methanol reversible transport via diffusion (periplasm)
   Methanol [periplasm] ⇌ Methanol [cytosol]
   Genes: none (spontaneous)

52. Methanesulfonate transport via ABC system (periplasm)
   ATP [cytosol] + H2O [cytosol] + Methanesulfonate [periplasm] → ADP [cytosol] + H+ [cytosol] + Methanesulfonate [cytosol] + Phosphate [cytosol]
   Genes: WP_091272711.1 and WP_091272712.1 and WP_091272987.1

53. Oxalate:Formate antiporter (periplasm)
   Formate [cytosol] + Oxalate [periplasm] ⇌ Oxalate [cytosol] + Formate [periplasm]
   Genes: WP_091272862.1

54. Phosphatidate transport via ABC system (n-C12:0, periplasm)
   ATP [cytosol] + H2O [cytosol] + 1,2-didodecanoyl-sn-glycerol 3-phosphate [cytosol] → ADP [cytosol] + H+ [cytosol] + Phosphate [cytosol] + 1,2-didodecanoyl-sn-glycerol 3-phosphate [periplasm]
   Genes: WP_091272285.1

55. Phosphatidate transport via ABC system (n-C14:0, periplasm)
   ATP [cytosol] + H2O [cytosol] + 1,2-ditetradecanoyl-sn-glycerol 3-phosphate [cytosol] → ADP [cytosol] + H+ [cytosol] + Phosphate [cytosol] + 1,2-ditetradecanoyl-sn-glycerol 3-phosphate [periplasm]
   Genes: WP_091272285.1

56. Phosphatidate transport via ABC system (n-C14:1, periplasm)
   ATP [cytosol] + H2O [cytosol] + 1,2-ditetradec-7-enoyl-sn-glycerol 3-phosphate [cytosol] → ADP [cytosol] + H+ [cytosol] + Phosphate [cytosol] + 1,2-ditetradec-7-enoyl-sn-glycerol 3-phosphate [periplasm]
   Genes: WP_091272285.1

57. Phosphatidate transport via ABC system (n-C16:0, periplasm)
   ATP [cytosol] + H2O [cytosol] + 1,2-dihexadecanoyl-sn-glycerol 3-phosphate [cytosol] → ADP [cytosol] + H+ [cytosol] + Phosphate [cytosol] + 1,2-dihexadecanoyl-sn-glycerol 3-phosphate [periplasm]
   Genes: WP_091272285.1

58. Phosphatidate transport via ABC system (n-C16:1, periplasm)
   ATP [cytosol] + H2O [cytosol] + 1,2-dihexadec-9-enoyl-sn-glycerol 3-phosphate [cytosol] → ADP [cytosol] + H+ [cytosol] + Phosphate [cytosol] + 1,2-dihexadec-9-enoyl-sn-glycerol 3-phosphate [periplasm]
   Genes: WP_091272285.1

59. Phosphatidate transport via ABC system (n-C18:0, periplasm)
   ATP [cytosol] + H2O [cytosol] + 1,2-dioctadecanoyl-sn-glycerol 3-phosphate [cytosol] → ADP [cytosol] + H+ [cytosol] + Phosphate [cytosol] + 1,2-dioctadecanoyl-sn-glycerol 3-phosphate [periplasm]
   Genes: WP_091272285.1

60. Phosphatidate transport via ABC system (n-C18:1, periplasm)
   ATP [cytosol] + H2O [cytosol] + 1,2-dioctadec-11-enoyl-sn-glycerol 3-phosphate [cytosol] → ADP [cytosol] + H+ [cytosol] + Phosphate [cytosol] + 1,2-dioctadec-11-enoyl-sn-glycerol 3-phosphate [periplasm]
   Genes: WP_091272285.1

61. Phenylacetic acid transport via sodium symport MSF
   Sodium [periplasm] + Phenylacetic acid [periplasm] ⇌ Sodium [cytosol] + Phenylacetic acid [cytosol]

62. Phosphatidylethanolamine transport via ABC system (n-C12:0, periplasm)
   ATP [cytosol] + H2O [cytosol] + Phosphatidylethanolamine (didodecanoyl, n-C12:0) [cytosol] → ADP [cytosol] + H+ [cytosol] + Phosphate [cytosol] + Phosphatidylethanolamine (didodecanoyl, n-C12:0) [periplasm]
   Genes: WP_091272285.1

63. Phosphatidylethanolamine transport via ABC system (n-C14:0, periplasm)
   ATP [cytosol] + H2O [cytosol] + Phosphatidylethanolamine (ditetradecanoyl, n-C14:0) [cytosol] → ADP [cytosol] + H+ [cytosol] + Phosphate [cytosol] + Phosphatidylethanolamine (ditetradecanoyl, n-C14:0) [periplasm]
   Genes: WP_091272285.1

64. Phosphatidylethanolamine transport via ABC system (n-C14:1, periplasm)
   ATP [cytosol] + H2O [cytosol] + Phosphatidylethanolamine (ditetradec-7-enoyl, n-C14:1) [cytosol] → ADP [cytosol] + H+ [cytosol] + Phosphate [cytosol] + Phosphatidylethanolamine (ditetradec-7-enoyl, n-C14:1) [periplasm]
   Genes: WP_091272285.1

65. Phosphatidylethanolamine transport via ABC system (n-C16:0, periplasm)
   ATP [cytosol] + H2O [cytosol] + Phosphatidylethanolamine (dihexadecanoyl, n-C16:0) [cytosol] → ADP [cytosol] + H+ [cytosol] + Phosphate [cytosol] + Phosphatidylethanolamine (dihexadecanoyl, n-C16:0) [periplasm]
   Genes: WP_091272285.1

66. Phosphatidylethanolamine transport via ABC system (n-C16:1, periplasm)
   ATP [cytosol] + H2O [cytosol] + Phosphatidylethanolamine (dihexadec-9enoyl, n-C16:1) [cytosol] → ADP [cytosol] + H+ [cytosol] + Phosphate [cytosol] + Phosphatidylethanolamine (dihexadec-9enoyl, n-C16:1) [periplasm]
   Genes: WP_091272285.1

67. Phosphatidylethanolamine transport via ABC system (n-C18:1, periplasm)
   ATP [cytosol] + H2O [cytosol] + Phosphatidylethanolamine (dioctadec-11-enoyl, n-C18:1) [cytosol] → ADP [cytosol] + H+ [cytosol] + Phosphate [cytosol] + Phosphatidylethanolamine (dioctadec-11-enoyl, n-C18:1) [periplasm]
   Genes: WP_091272285.1

68. Phosphatidylglycerol transport via ABC system (n-C12:0, periplasm)
   ATP [cytosol] + H2O [cytosol] + Phosphatidylglycerol (didodecanoyl, n-C12:0) [cytosol] → ADP [cytosol] + H+ [cytosol] + Phosphate [cytosol] + Phosphatidylglycerol (didodecanoyl, n-C12:0) [periplasm]
   Genes: WP_091272285.1

69. Phosphatidylglycerol transport via ABC system (n-C14:0, periplasm)
   ATP [cytosol] + H2O [cytosol] + Phosphatidylglycerol (ditetradecanoyl, n-C14:0) [cytosol] → ADP [cytosol] + H+ [cytosol] + Phosphate [cytosol] + Phosphatidylglycerol (ditetradecanoyl, n-C14:0) [periplasm]
   Genes: WP_091272285.1

70. Phosphatidylglycerol transport via ABC system (n-C14:1, periplasm)
   ATP [cytosol] + H2O [cytosol] + Phosphatidylglycerol (ditetradec-7-enoyl, n-C14:1) [cytosol] → ADP [cytosol] + H+ [cytosol] + Phosphate [cytosol] + Phosphatidylglycerol (ditetradec-7-enoyl, n-C14:1) [periplasm]
   Genes: WP_091272285.1

71. Phosphatidylglycerol transport via ABC system (n-C16:0, periplasm)
   ATP [cytosol] + H2O [cytosol] + Phosphatidylglycerol (dihexadecanoyl, n-C16:0) [cytosol] → ADP [cytosol] + H+ [cytosol] + Phosphate [cytosol] + Phosphatidylglycerol (dihexadecanoyl, n-C16:0) [periplasm]
   Genes: WP_091272285.1

72. Phosphatidylglycerol transport via ABC system (n-C16:1, periplasm)
   ATP [cytosol] + H2O [cytosol] + Phosphatidylglycerol (dihexadec-9-enoyl, n-C16:1) [cytosol] → ADP [cytosol] + H+ [cytosol] + Phosphate [cytosol] + Phosphatidylglycerol (dihexadec-9-enoyl, n-C16:1) [periplasm]
   Genes: WP_091272285.1

73. Phosphatidylglycerol transport via ABC system (n-C18:0, periplasm)
   ATP [cytosol] + H2O [cytosol] + Phosphatidylglycerol (dioctadecanoyl, n-C18:0) [cytosol] → ADP [cytosol] + H+ [cytosol] + Phosphate [cytosol] + Phosphatidylglycerol (dioctadecanoyl, n-C18:0) [periplasm]
   Genes: WP_091272285.1

74. Phosphatidylglycerol transport via ABC system (n-C18:1, periplasm)
   ATP [cytosol] + H2O [cytosol] + Phosphatidylglycerol (dioctadec-11-enoyl, n-C18:1) [cytosol] → ADP [cytosol] + H+ [cytosol] + Phosphate [cytosol] + Phosphatidylglycerol (dioctadec-11-enoyl, n-C18:1) [periplasm]
   Genes: WP_091272285.1

75. Phosphatidylglycerophosphate transport via ABC system (n-C12:0, periplasm)
   ATP [cytosol] + H2O [cytosol] + Phosphatidylglycerophosphate (didodecanoyl, n-C12:0) [cytosol] → ADP [cytosol] + H+ [cytosol] + Phosphate [cytosol] + Phosphatidylglycerophosphate (didodecanoyl, n-C12:0) [periplasm]
   Genes: WP_091272285.1

76. Phosphatidylglycerophosphate transport via ABC system (n-C14:0, periplasm)
   ATP [cytosol] + H2O [cytosol] + Phosphatidylglycerophosphate (ditetradecanoyl, n-C14:0) [cytosol] → ADP [cytosol] + H+ [cytosol] + Phosphate [cytosol] + Phosphatidylglycerophosphate (ditetradecanoyl, n-C14:0) [periplasm]
   Genes: WP_091272285.1

77. Phosphatidylglycerophosphate transport via ABC system (n-C16:1, periplasm)
   ATP [cytosol] + H2O [cytosol] + Phosphatidylglycerophosphate (dihexadec-9-enoyl, n-C16:1) [cytosol] → ADP [cytosol] + H+ [cytosol] + Phosphate [cytosol] + Phosphatidylglycerophosphate (dihexadec-9-enoyl, n-C16:1) [periplasm]
   Genes: WP_091272285.1

78. Phosphatidylglycerophosphate transport via ABC system (n-C18:0, periplasm)
   ATP [cytosol] + H2O [cytosol] + Phosphatidylglycerophosphate (dioctadecanoyl, n-C18:0) [cytosol] → ADP [cytosol] + H+ [cytosol] + Phosphate [cytosol] + Phosphatidylglycerophosphate (dioctadecanoyl, n-C18:0) [periplasm]
   Genes: WP_091272285.1

79. Phosphatidylglycerophosphate transport via ABC system (n-C18:1, periplasm)
   ATP [cytosol] + H2O [cytosol] + Phosphatidylglycerophosphate (dioctadec-11-enoyl, n-C18:1) [cytosol] → ADP [cytosol] + H+ [cytosol] + Phosphate [cytosol] + Phosphatidylglycerophosphate (dioctadec-11-enoyl, n-C18:1) [periplasm]
   Genes: WP_091272285.1

80. Protoheme transport via ABC system (periplasm), EC 3.6.3.41
   ATP [cytosol] + H2O [cytosol] + Protoheme [cytosol] → ADP [cytosol] + H+ [cytosol] + Phosphate [cytosol] + Protoheme [periplasm]
   Genes: WP_091272738.1 and WP_091272740.1 and WP_091272749.1

81. Pantothenate sodium symporter (periplasm)
   Sodium [periplasm] + (R)-Pantothenate [periplasm] → Sodium [cytosol] + (R)-Pantothenate [cytosol]
   Genes: WP_091271594.1

82. H+/Propionate symporter (periplasm)
   H+ [periplasm] + Propionate (n-C3:0) [periplasm] → H+ [cytosol] + Propionate (n-C3:0) [cytosol]
   Genes: WP_091274983.1

83. Na+/Propionate symporter (periplasm)
   Sodium [periplasm] + Propionate (n-C3:0) [periplasm] → Sodium [cytosol] + Propionate (n-C3:0) [cytosol]
   Genes: WP_091274983.1 or WP_091275259.1

84. Na+/Proline-L symporter (periplasm)
   Sodium [periplasm] + L-Proline [periplasm] → Sodium [cytosol] + L-Proline [cytosol]
   Genes: WP_091275259.1

85. P XYLtpp
   P-methyltoluene [periplasm] ⇌ P-methyltoluene [cytosol]

86. Pyruvate reversible transport via proton symport (periplasm)
   H+ [periplasm] + Pyruvate [periplasm] ⇌ H+ [cytosol] + Pyruvate [cytosol]
   Genes: WP_091274983.1

87. Pyruvate transport via sodium symport
   Sodium [periplasm] + Pyruvate [periplasm] → Sodium [cytosol] + Pyruvate [cytosol]
   Genes: WP_091274983.1

88. Taurine transport via ABC system (periplasm), EC 3.6.3.36
   ATP [cytosol] + H2O [cytosol] + Taurine [periplasm] → ADP [cytosol] + H+ [cytosol] + Phosphate [cytosol] + Taurine [cytosol]
   Genes: WP_091272711.1 and WP_091272712.1 and WP_091272987.1

89. L-tyrosine reversible transport via proton symport (periplasm)
   H+ [periplasm] + L-Tyrosine [periplasm] ⇌ H+ [cytosol] + L-Tyrosine [cytosol]
   Genes: WP_091270156.1

90. UHBZ1t LPAREN pp RPAREN
   H+ [periplasm] + 4-Hydroxybenzoate [periplasm] ⇌ 4-Hydroxybenzoate [cytosol] + H+ [cytosol]
   Genes: WP_091270213.1

91. L-arabinose transport via proton symport (periplasm)
   L-Arabinose [periplasm] + H+ [periplasm] ⇌ L-Arabinose [cytosol] + H+ [cytosol]
   Genes: WP_091274630.1

92. L-arabinose transport via proton antiport (periplasm)
   L-Arabinose [cytosol] + H+ [periplasm] → H+ [cytosol] + L-Arabinose [periplasm]
   Genes: WP_091271760.1

93. L-cysteine uptake via ABC system (periplasm), EC 3.6.3.21
   ATP [cytosol] + H2O [cytosol] + L-Cysteine [periplasm] → ADP [cytosol] + L-Cysteine [cytosol] + H+ [cytosol] + Phosphate [cytosol]

94. L-cysteine export via facilitated transport
   L-Cysteine [cytosol] → L-Cysteine [periplasm]
   Genes: WP_091273873.1 or WP_091274052.1

95. D-arabinose transport via proton symport (periplasm)
   H+ [periplasm] + D Arabinose [periplasm] → H+ [cytosol] + D Arabinose [cytosol]
   Genes: WP_091274630.1

96. D-arabinose transport via proton antiport (periplasm)
   H+ [periplasm] + D Arabinose [cytosol] → H+ [cytosol] + D Arabinose [periplasm]
   Genes: WP_091271760.1 or WP_091273581.1

97. Indole transport via proton symport, irreversible (periplasm)
   H+ [cytosol] + Indole [cytosol] → H+ [periplasm] + Indole [periplasm]
   Genes: WP_091276601.1

98. Indole transport via proton symport, reversible (periplasm)
   H+ [periplasm] + Indole [periplasm] ⇌ H+ [cytosol] + Indole [cytosol]

99. Melibiose transport in via symport (periplasm)
   H+ [periplasm] + Melibiose [periplasm] → H+ [cytosol] + Melibiose [cytosol]

100. Melibiose transport in via antiport (periplasm)
   Melibiose [cytosol] + H+ [periplasm] → H+ [cytosol] + Melibiose [periplasm]
   Genes: WP_091271760.1